# Glyoxylate and dicarboxylate metabolism - Candidatus Mycobacterium wuenschmannii
KEGG pathway mwu00630
Organism: Candidatus Mycobacterium wuenschmannii (Prokaryotes > Bacteria > Actinomycetota > Mycobacterium)
Derived from the reference map by orthology, which does not show that the pathway is active here.
Class: Metabolism > Carbohydrate metabolism

## Glyoxylate cycle (module M00012, complete in this genome)
Step 1: Acetyl-CoA + Oxaloacetate <=> Citrate. Citrate + CoA <=> Acetyl-CoA + H2O + Oxaloacetate (R00351, EC 2.3.3.1). Catalysed by citrate synthase: PT015_11565, PT015_13585, PT015_13600.
Step 2: Citrate <=> cis-Aconitate. Citrate <=> cis-Aconitate + H2O (R01325, EC 4.2.1.3). Catalysed by aconitate hydratase: PT015_03715, acnA (PT015_04100).
Step 3: cis-Aconitate <=> Isocitrate. Isocitrate <=> cis-Aconitate + H2O (R01900, EC 4.2.1.3). Catalysed by aconitate hydratase: PT015_03715, acnA.
Step 4: Isocitrate => Glyoxylate. Isocitrate <=> Succinate + Glyoxylate (R00479, EC 4.1.3.1). Catalysed by isocitrate/methylisocitrate lyase: aceA (PT015_20975), aceA (PT015_24470).
Step 5: Acetyl-CoA + Glyoxylate <=> (S)-Malate. (S)-Malate + CoA <=> Acetyl-CoA + H2O + Glyoxylate (R00472, EC 2.3.3.9). Catalysed by malate synthase: PT015_05705.
Step 6: (S)-Malate <=> Oxaloacetate. (S)-Malate + NAD+ <=> Oxaloacetate + NADH + H+ (R00342, EC 1.1.1.37). Catalysed by malate dehydrogenase: PT015_10875.

## Propanoyl-CoA metabolism, propanoyl-CoA => succinyl-CoA (module M00741, complete in this genome)
Step 1: Propanoyl-CoA => (S)-Methylmalonyl-CoA. ATP + Propanoyl-CoA + HCO3- <=> ADP + Orthophosphate + (S)-Methylmalonyl-CoA (R01859, EC 6.4.1.3). Catalysed by acetyl-CoA/propionyl-CoA/long-chain acyl-CoA carboxylase, biotin carboxylase, biotin carboxyl carrier protein: PT015_23650; acetyl-CoA/propionyl-CoA carboxylase carboxyl transferase subunit: PT015_07485; propionyl-CoA/long-chain acyl-CoA carboxylase carboxyl transferase subunit: PT015_23680; acyl-CoA carboxylase epsilon subunit: PT015_23675.
Step 2: (S)-Methylmalonyl-CoA => (R)-Methylmalonyl-CoA. (R)-Methylmalonyl-CoA <=> (S)-Methylmalonyl-CoA (R02765, EC 5.1.99.1). Catalysed by methylmalonyl-CoA/ethylmalonyl-CoA epimerase: mce (PT015_09675).
Step 3: (R)-Methylmalonyl-CoA <=> Succinyl-CoA (R00833, EC 5.4.99.2). Catalysed by methylmalonyl-CoA mutase: mutA (PT015_04210), scpA (PT015_04215); methylmalonyl-CoA mutase, N-terminal domain: PT015_01325; methylmalonyl-CoA mutase, C-terminal domain: PT015_01330.

## Further reactions
* Acetyl-CoA => Acetoacetyl-CoA. 2 Acetyl-CoA <=> CoA + Acetoacetyl-CoA (R00238, EC 2.3.1.9). Catalysed by acetyl-CoA C-acetyltransferase: PT015_05830, PT015_09475, PT015_09670, PT015_11930, PT015_12865, PT015_13420, PT015_13510, PT015_13765, PT015_14870, PT015_15300, PT015_15410, PT015_15495, PT015_19615, PT015_06105.
* (2S)-Ethylmalonyl-CoA <=> (2R)-Ethylmalonyl-CoA (R09979, EC 5.1.99.1). Catalysed by methylmalonyl-CoA/ethylmalonyl-CoA epimerase: mce.
* Glycolate + Oxygen <=> Glyoxylate + Hydrogen peroxide (R00475, EC 1.1.3.15). Catalysed by glycolate dehydrogenase FAD-linked subunit: PT015_10560.
* Hydrogen peroxide => Oxygen. 2 Hydrogen peroxide <=> Oxygen + 2 H2O (R00009, EC 1.11.1.6). Catalysed by catalase: PT015_00040, PT015_07565, PT015_07655.
* Glycine => L-Serine. 5,10-Methylenetetrahydrofolate + Glycine + H2O <=> Tetrahydrofolate + L-Serine (R00945, EC 2.1.2.1). Catalysed by glycine hydroxymethyltransferase: glyA (PT015_11830).
* Glycine => Ammonia. Glycine + Tetrahydrofolate + NAD+ <=> 5,10-Methylenetetrahydrofolate + Ammonia + CO2 + NADH + H+ (R01221, EC 1.4.1.27). Catalysed by glycine cleavage system P protein (glycine dehydrogenase): gcvP (PT015_05690); dihydrolipoyl dehydrogenase: lpdA (PT015_20950); glycine cleavage system T protein (aminomethyltransferase): gcvT (PT015_07200); glycine cleavage system H protein: gcvH (PT015_05665).
* Oxalate => Formate. Oxalate <=> Formate + CO2 (R00522, EC 4.1.1.2). Catalysed by oxalate decarboxylase: PT015_02330, PT015_02335.
* Formate <=> CO2. Formate + NAD+ <=> H+ + CO2 + NADH (R00519, EC 1.17.1.9). Catalysed by formate dehydrogenase: PT015_19575.
* 2-Oxoglutarate + Glyoxylate => 2-Hydroxy-3-oxoadipate. 2-Hydroxy-3-oxoadipate + CO2 <=> 2-Oxoglutarate + Glyoxylate (R00474, EC 2.2.1.5). Catalysed by multifunctional 2-oxoglutarate metabolism enzyme: PT015_10680.
* Glycolate => Glyoxylate. Glycolate + Acceptor <=> Glyoxylate + Reduced acceptor (R00476, EC 1.1.99.14). Catalysed by glycolate dehydrogenase FAD-linked subunit: PT015_10560.
* L-Glutamate => L-Glutamine. ATP + L-Glutamate + Ammonia <=> ADP + Orthophosphate + L-Glutamine (R00253, EC 6.3.1.2). Catalysed by glutamine synthetase: PT015_01990, glnA (PT015_07260), glnA (PT015_07305), PT015_07625.
* D-Glycerate => 2-Phospho-D-glycerate. D-Glycerate + ATP <=> 2-Phospho-D-glycerate + ADP (R08572, EC 2.7.1.165). Catalysed by glycerate 2-kinase: PT015_07170.
* Acetate => Acetyl-CoA. ATP + Acetate + CoA <=> AMP + Diphosphate + Acetyl-CoA (R00235, EC 6.2.1.1). Catalysed by acetyl-CoA synthetase: acs (PT015_16055).

## Modules complete in this genome
* Glyoxylate cycle (M00012)
* Propanoyl-CoA metabolism, propanoyl-CoA => succinyl-CoA (M00741)
* Glycine cleavage system (M00621)
